IMP biosynthesis via de novo pathway in Natronoglycomyces albus

Class: Purine metabolism. Proteins placed by automatic annotation (unreviewed entries).

Sub-pathway: IMP from 5-formamido-1-(5-phospho-D-ribosyl)imidazole-4-carboxamide
Step 1 of 1: IMP cyclohydrolase (EC 3.5.4.10); phosphoribosylaminoimidazolecarboxamide formyltransferase (EC 2.1.2.3). Genes: purH (JQS30_13580, A0A895XHG2)
  IMP + H2O = 5-formamido-1-(5-phospho-D-ribosyl)imidazole-4-carboxamide [RHEA:18445]
  (6R)-10-formyltetrahydrofolate + 5-amino-1-(5-phospho-beta-D-ribosyl)imidazole-4-carboxamide = 5-formamido-1-(5-phospho-D-ribosyl)imidazole-4-carboxamide + (6S)-5,6,7,8-tetrahydrofolate [RHEA:22192]

Sub-pathway: N(1)-(5-phospho-D-ribosyl)glycinamide from 5-phospho-alpha-D-ribose 1-diphosphate
Step 1 of 2: amidophosphoribosyltransferase (EC 2.4.2.14). Genes: purF (JQS30_16390, A0A895XNE4)
  5-phospho-beta-D-ribosylamine + L-glutamate + diphosphate = 5-phospho-alpha-D-ribose 1-diphosphate + L-glutamine + H2O [RHEA:14905]
Step 2 of 2: phosphoribosylamine--glycine ligase (EC 6.3.4.13). Genes: purD (JQS30_16500, A0A895XP52)
  5-phospho-beta-D-ribosylamine + glycine + ATP = N(1)-(5-phospho-beta-D-ribosyl)glycinamide + ADP + phosphate + H(+) [RHEA:17453]

Sub-pathway: N(2)-formyl-N(1)-(5-phospho-D-ribosyl)glycinamide from N(1)-(5-phospho-D-ribosyl)glycinamide (10-formyl THF route)
Step 1 of 1: phosphoribosylglycinamide formyltransferase 1 (EC 2.1.2.2). Genes: purN (JQS30_13585, A0A895XNZ0)
  N(1)-(5-phospho-beta-D-ribosyl)glycinamide + (6R)-10-formyltetrahydrofolate = N(2)-formyl-N(1)-(5-phospho-beta-D-ribosyl)glycinamide + (6S)-5,6,7,8-tetrahydrofolate + H(+) [RHEA:15053]

Sub-pathway: 5-amino-1-(5-phospho-D-ribosyl)imidazole from N(2)-formyl-N(1)-(5-phospho-D-ribosyl)glycinamide
Step 1 of 2: phosphoribosylformylglycinamidine synthase (EC 6.3.5.3). Genes: purS (JQS30_16490, A0A895XHL2), purL (JQS30_16480, A0A895XPL8)
  N(2)-formyl-N(1)-(5-phospho-beta-D-ribosyl)glycinamide + L-glutamine + ATP + H2O = 2-formamido-N(1)-(5-O-phospho-beta-D-ribosyl)acetamidine + L-glutamate + ADP + phosphate + H(+) [RHEA:17129]
Step 1 of 2: phosphoribosylformylglycinamidine synthase (EC 6.3.5.3); glutaminase (EC 3.5.1.2). Genes: purQ (JQS30_16485, A0A895XSS9)
  N(2)-formyl-N(1)-(5-phospho-beta-D-ribosyl)glycinamide + L-glutamine + ATP + H2O = 2-formamido-N(1)-(5-O-phospho-beta-D-ribosyl)acetamidine + L-glutamate + ADP + phosphate + H(+) [RHEA:17129]
  L-glutamine + H2O = L-glutamate + NH4(+) [RHEA:15889]
Step 2 of 2: phosphoribosylformylglycinamidine cyclo-ligase (EC 6.3.3.1). Genes: purM (JQS30_16385, A0A895XHI9)
  2-formamido-N(1)-(5-O-phospho-beta-D-ribosyl)acetamidine + ATP = 5-amino-1-(5-phospho-beta-D-ribosyl)imidazole + ADP + phosphate + H(+) [RHEA:23032]

Sub-pathway: 5-amino-1-(5-phospho-D-ribosyl)imidazole-4-carboxylate from 5-amino-1-(5-phospho-D-ribosyl)imidazole (N5-CAIR route)
Step 1 of 2: 5-(carboxyamino)imidazole ribonucleotide synthase (EC 6.3.4.18). Genes: purK (JQS30_13020, A0A895XNP5)
  5-amino-1-(5-phospho-beta-D-ribosyl)imidazole + hydrogencarbonate + ATP = 5-carboxyamino-1-(5-phospho-D-ribosyl)imidazole + ADP + phosphate + 2 H(+) [RHEA:19317]
Step 2 of 2: 5-(carboxyamino)imidazole ribonucleotide mutase (EC 5.4.99.18). Genes: purE (JQS30_13015, A0A895XH59)
  5-carboxyamino-1-(5-phospho-D-ribosyl)imidazole + H(+) = 5-amino-1-(5-phospho-D-ribosyl)imidazole-4-carboxylate [RHEA:13193]

Sub-pathway: 5-amino-1-(5-phospho-D-ribosyl)imidazole-4-carboxamide from 5-amino-1-(5-phospho-D-ribosyl)imidazole-4-carboxylate
Step 1 of 2: phosphoribosylaminoimidazolesuccinocarboxamide synthase (EC 6.3.2.6). Genes: purC (JQS30_10400, A0A895XH28)
  5-amino-1-(5-phospho-D-ribosyl)imidazole-4-carboxylate + L-aspartate + ATP = (2S)-2-[5-amino-1-(5-phospho-beta-D-ribosyl)imidazole-4-carboxamido]succinate + ADP + phosphate + 2 H(+) [RHEA:22628]
Step 2 of 2: adenylosuccinate lyase (EC 4.3.2.2). Genes: JQS30_16495 (A0A895XNG9)
  (2S)-2-[5-amino-1-(5-phospho-beta-D-ribosyl)imidazole-4-carboxamido]succinate = 5-amino-1-(5-phospho-beta-D-ribosyl)imidazole-4-carboxamide + fumarate [RHEA:23920]
  N(6)-(1,2-dicarboxyethyl)-AMP = fumarate + AMP [RHEA:16853]

Sub-pathway: formate from 10-formyl-5,6,7,8-tetrahydrofolate
Step 1 of 1: formyltetrahydrofolate deformylase (EC 3.5.1.10). Genes: purU (JQS30_04810, A0A895XLL9)
  (6R)-10-formyltetrahydrofolate + H2O = (6S)-5,6,7,8-tetrahydrofolate + formate + H(+) [RHEA:19833]
